Amino acids and related molecules in Maledivibacter halophilus M1
Subsystem of EMBL GEMs Maledivibacter halophilus M1, a genome-scale metabolic model of Maledivibacter halophilus M1. It holds 17 reactions and 13 genes.
The model file names no subsystems; reactions are grouped by the subsystem or pathway that their identifiers have in BiGG, VMH, KEGG or MetaCyc, so a group may be only a fragment of its pathway.

- N2-Acetyl-L-ornithine + H2O => Acetate + L Ornithine in the cytosol. Acetylornithine deacetylase (EC 3.5.1.14, 3.5.1.16), encoded by WP_079491328.1.
- H2O + N6 Acetyl LL 2 6 diaminopimelate <=> LL-2,6-Diaminoheptanedioate + Acetate in the cytosol. N6 acetyl LL 2 6 diaminoheptanedioate amidohydrolase, encoded by WP_079489500.1.
- Carbamoyl phosphate + L Ornithine <=> L-Citrulline + H+ + Phosphate in the cytosol. Ornithine carbamoyltransferase (EC 2.1.3.3), no gene assigned.
- N2-Acetyl-L-ornithine + L-Glutamate <=> N-Acetyl-L-glutamate + L Ornithine in the cytosol. Ornithine transacetylase (EC 2.3.1.35), no gene assigned.
- Acetyl-CoA + H2O + 2,3,4,5-Tetrahydrodipicolinate => CoA + N Acetyl L 2 amino 6 oxopimelate in the cytosol. Tetrahydrodipicolinate acetyltransferase (EC 2.3.1.-, 2.3.1.89), encoded by WP_079489609.1.
- L-Glutamate + N Acetyl L 2 amino 6 oxopimelate => 2-Oxoglutarate + N6 Acetyl LL 2 6 diaminopimelate in the cytosol. Acetyl L L diaminopimelate aminotransferase, encoded by WP_079491111.1.
- L-Arginine + H2O => Urea + L Ornithine in the cytosol. Arginase (EC 3.5.3.1), encoded by WP_079488967.1.
- D-Alanyl-D-alanine + H2O => 2 D-Alanine in the extracellular space. D alanyl aminopeptidase (EC 3.4.13.22), encoded by WP_079488939.1.
- L-Glutamine + 5-[(5-phospho-1-deoxyribulos-1-ylamino)methylideneamino]-1-(5-phosphoribosyl)imidazole-4-carboxamide => 5-Amino-1-(5-Phospho-D-ribosyl)imidazole-4-carboxamide + D-erythro-1-(Imidazol-4-yl)glycerol 3-phosphate + L-Glutamate + 2 H+ in the cytosol. Imidazole glycerol 3 phosphate synthase (EC 2.4.2.-, 4.1.3.-, 4.3.2.), encoded by WP_079494519.1.
- L-Glutamate + 3-(Imidazol-4-yl)-2-oxopropyl phosphate => 2-Oxoglutarate + H+ + L-Histidinol phosphate in the cytosol. Histidinol phosphate transaminase (EC 2.6.1.9), encoded by WP_079494377.1 or WP_079494515.1.
- H2O + 4-Imidazolone-5-propanoate => N-Formimidoyl-L-glutamate in the cytosol. Imidazolonepropionase (EC 3.5.2, 3.5.2.7), encoded by WP_079491044.1.
- H+ + H2O + 1-(5-Phosphoribosyl)-AMP => 1-(5-Phosphoribosyl)-5-[(5-phosphoribosylamino)methylideneamino]imidazole-4-carboxamide in the cytosol. Phosphoribosyl AMP cyclohydrolase (EC 3.5.4.19), encoded by WP_079494520.1.
- O-Succinyl-L-homoserine + Methanethiol => H+ + L-Methionine + Succinate in the cytosol. O succinylhomoserine lyase  methanethiol (EC 4.2.99.9), no gene assigned.
- Hydrogen peroxide + L-Methionine => H2O + L methionine R oxide in the cytosol. L methionine R oxide  H2O2, encoded by WP_079489636.1.
- Reduced thioredoxin + L methionine R oxide => H2O + L-Methionine + Oxidized thioredoxin in the cytosol. L methionine R oxide reductase  trdrd, encoded by WP_079489636.1.
- Hydrogen peroxide + L-Methionine => H2O + L Methionine S oxide in the cytosol. L methionine S oxide reductase  H2O2, encoded by WP_079494109.1.
- Reduced thioredoxin + L Methionine S oxide => H2O + L-Methionine + Oxidized thioredoxin in the cytosol. L methionine S oxide reductase  trdrd (EC 1.8.4.13, 1.8.4.14), encoded by WP_079494109.1.